MapMan bin: RNA processing > pre-mRNA splicing > U2-type-intron-specific major spliceosome > U2 small nuclear ribonucleoprotein particle (snRNP) > U2AF pre-RNA splicing auxiliary factor heterodimer
Species: Quercus lobata
Database: MapMan bin assignment (PLAZA 5.0)
Identifier: 16.2.1.2.11
Parent bin: RNA processing > pre-mRNA splicing > U2-type-intron-specific major spliceosome > U2 small nuclear ribonucleoprotein particle (snRNP)
Child terms with annotated genes: RNA processing > pre-mRNA splicing > U2-type-intron-specific major spliceosome > U2 small nuclear ribonucleoprotein particle (snRNP) > U2AF pre-RNA splicing auxiliary factor heterodimer > small subunit U2AF1/U2AF35 (3); RNA processing > pre-mRNA splicing > U2-type-intron-specific major spliceosome > U2 small nuclear ribonucleoprotein particle (snRNP) > U2AF pre-RNA splicing auxiliary factor heterodimer > large subunit U2AF2/U2AF65 (2)

RNA processing > pre-mRNA splicing > U2-type-intron-specific major spliceosome > U2 small nuclear ribonucleoprotein particle (snRNP) > U2AF pre-RNA splicing auxiliary factor heterodimer > small subunit U2AF1/U2AF35 (3):
LOC115974725, QL07p040666, LOC115963623

RNA processing > pre-mRNA splicing > U2-type-intron-specific major spliceosome > U2 small nuclear ribonucleoprotein particle (snRNP) > U2AF pre-RNA splicing auxiliary factor heterodimer > large subunit U2AF2/U2AF65 (2):
LOC115989626, QL06p045494
